Organism: Vagococcus lutrae LBD1. Proteins placed by automatic annotation (unreviewed entries).

Sub-pathway: D-glyceraldehyde 3-phosphate and glycerone phosphate from D-tagatose 6-phosphate
Step 1 of 2: tagatose-6-phosphate kinase (EC 2.7.1.144). Genes: T233_01112 (V6Q3M7), T233_01402 (V6Q4G9)
  D-tagatofuranose 6-phosphate + ATP = D-tagatofuranose 1,6-bisphosphate + ADP + H(+) [RHEA:12420]
Step 2 of 2: tagatose-bisphosphate aldolase (EC 4.1.2.40). Genes: lacD (T233_01111, V6QAY9)
  D-tagatofuranose 1,6-bisphosphate = D-glyceraldehyde 3-phosphate + dihydroxyacetone phosphate [RHEA:22948]

Pathway: D-tagatose 6-phosphate degradation (carbohydrate metabolism) in Vagococcus lutrae LBD1.
